Peptidoglycan recycling in Lampropedia puyangensis

Class: Cell wall biogenesis. Proteins placed by automatic annotation (unreviewed entries).

Member: anhydro-N-acetylmuramic acid kinase (EC 2.7.1.170). Genes: anmK (E9531_07595, A0A4S8F518)
  1,6-anhydro-N-acetyl-beta-muramate + ATP + H2O = N-acetyl-D-muramate 6-phosphate + ADP + H(+) [RHEA:24952]
Member: UDP-N-acetylmuramate L-alanyl-gamma-D-glutamyl-meso-2,6-diaminoheptanedioate ligase (EC 6.3.2.45). Genes: mpl (E9531_08980, A0A4S8F2E8)
  UDP-N-acetyl-alpha-D-muramate + L-alanyl-gamma-D-glutamyl-meso-2,6-diaminopimelate + ATP = UDP-N-acetyl-alpha-D-muramoyl-L-alanyl-gamma-D-glutamyl-meso-2,6-diaminopimelate + ADP + phosphate + H(+) [RHEA:29563]
Other members. Genes: nagZ (E9531_05100, A0A4V6T2T2)
